A KEGG organism pathway
Organism: Sphingomonas taxi (Prokaryotes > Bacteria > Alphaproteobacteria > Sphingomonas)
Derived from the reference map by orthology, which does not show that the pathway is active here.

[Reactions]
* Glycerol => sn-Glycerol 3-phosphate. ATP + Glycerol <=> ADP + sn-Glycerol 3-phosphate (R00847, EC 2.7.1.30). Catalysed by glycerol kinase: MC45_02150.
* Digalactosyl-diacylglycerol => 1,2-Diacyl-3-beta-D-galactosyl-sn-glycerol. Digalactosyl-diacylglycerol + H2O <=> 1,2-Diacyl-3-beta-D-galactosyl-sn-glycerol + D-Galactose (R04470, EC 3.2.1.22). Catalysed by alpha-galactosidase: MC45_01240, MC45_01250, MC45_08925, MC45_12665.
* 1,2-Diacyl-sn-glycerol => 1,2-Diacyl-3-alpha-D-glucosyl-sn-glycerol. UDP-glucose + 1,2-Diacyl-sn-glycerol <=> UDP + 1,2-Diacyl-3-alpha-D-glucosyl-sn-glycerol (R10850, EC 2.4.1.337). Catalysed by 1,2-diacylglycerol 3-alpha-glucosyltransferase/glucuronosyltransferase: MC45_11525.
* Acyl-[acyl-carrier protein] => Acyl phosphate. Acyl-[acyl-carrier protein] + Orthophosphate <=> Acyl phosphate + Acyl-carrier protein (R12240, EC 2.3.1.274). Catalysed by phosphate acyltransferase: MC45_17565.

[Compounds on the reference map, across all species]
UDP-glucose; Acyl-CoA; sn-Glycerol 3-phosphate; D-Glucose 1-phosphate; Glycerone phosphate; Glycerol; Fatty acid; Acyl-[acyl-carrier protein]; Glycerone; 3-Phospho-D-glycerate; D-Glycerate; Phosphatidate; Triacylglycerol; D-Glyceraldehyde; 2-Phospho-D-glycerate; 1,2-Diacyl-sn-glycerol; 1-Acyl-sn-glycerol 3-phosphate; 3-Hydroxypropanal; 1-Acylglycerol; Acyl phosphate; Propane-1,3-diol; 1,2-Diacyl-3-beta-D-galactosyl-sn-glycerol; 3-D-Glucosyl-1,2-diacylglycerol; 2-Acyl-3-O-(beta-D-galactosyl)-sn-glycerol; 1,2-Diacyl-3-[3-(alpha-D-N-acetylneuraminyl)-beta-D-galactosyl]-sn-glycerol; 3-beta-D-Galactosyl-sn-glycerol; Digalactosyl-diacylglycerol; Acyl1-monogalactosyl-diacylglycerol; Diglucosyldiacylglycerol; Glycerophosphoglycoglycerolipid; Lipoteichoic acid; 1,2-Diacyl-3-alpha-D-glucosyl-sn-glycerol; alpha-Kojibiosyldiacylglycerol; UDP-6-sulfoquinovose; Sulfoquinovosyldiacylglycerol; Glycerophosphoglycoglycerolipid; Lipoteichoic acid; 1,2-Diacyl-3-O-[beta-D-galactosyl-(1->6)-beta-D-galactosyl]-sn-glycerol

This pathway is Glycerolipid metabolism - Sphingomonas taxi.
KEGG pathway stax00561
Class: Metabolism > Lipid metabolism

[Related pathways]
* Glycolysis / Gluconeogenesis; Fatty acid degradation; Glycerophospholipid metabolism
